# RNA degradation - Candidatus Nitrosotenuis sp. DW1
KEGG pathway niu03018
Organism: Candidatus Nitrosotenuis sp. DW1 (Prokaryotes > Archaea > Nitrososphaerota > Nitrosotenuis)
Derived from the reference map by orthology, which does not show that the pathway is active here.
Class: Genetic Information Processing > Folding, sorting and degradation

Genes
  DSQ19_01380: RNA-binding protein [K07573]
  DSQ19_02245: RNA-binding protein [K03679]
  DSQ19_02255: exosome complex component Rrp42 [K12589]
  DSQ19_02250: exosome complex exonuclease Rrp41 [K11600]
  DSQ19_01745: enolase [K01689; EC 4.2.1.11]
  DSQ19_06695: ATP-dependent helicase [K05592; EC 5.6.2.7]
  DSQ19_09955: molecular chaperone DnaK [K04043]
  DSQ19_01320: thermosome subunit [K04077; EC 5.6.1.7]
  DSQ19_09285: thermosome subunit [K04077; EC 5.6.1.7]
  DSQ19_09365: thermosome subunit [K04077; EC 5.6.1.7]
  DSQ19_10490: thermosome subunit [K04077; EC 5.6.1.7]
